Solute transport > primary active transport > V-type ATPase complex > membrane V0 subcomplex > subunit d
Aquilegia oxysepala, MapMan bin assignment (PLAZA 5.0)

Identifier: 24.1.1.1.3
Parent bin: Solute transport > primary active transport > V-type ATPase complex > membrane V0 subcomplex

Genes assigned to this bin (1):
- Aqoxy3G03291
